Oxylipin biosynthesis in Capsicum annuum

Class: Lipid metabolism. Proteins placed by automatic annotation (unreviewed entries).

Member: linoleate 9S-lipoxygenase (EC 1.13.11.58). Genes: LOX1 (D3TTH9), DAD1 (K7QK66), T459_17447 (A0A2G2ZBY6)
  (9Z,12Z)-octadecadienoate + O2 = (9S)-hydroperoxy-(10E,12Z)-octadecadienoate [RHEA:30291]
Other members. Genes: LOX (B0FFI4), LOX2 (K7QKT7), LOXd (Q1HLZ7), Q1HLZ8, T459_27527 (A0A1U8EME2), T459_32985 (A0A2G2Y095), T459_32989 (A0A2G2Y0C8), T459_32990 (A0A2G2Y0T3), T459_08089 (A0A2G2ZVH7), T459_08160 (A0A2G2ZVP6), T459_00232 (A0A2G3ADT2), T459_01528 (A0A2G3AHC3), T459_01533 (A0A2G3AHD2), T459_01532 (A0A2G3AHG6), T459_03559 (A0A2G3AN66)
